Galactose metabolism in Caballeronia temeraria

Class: Carbohydrate metabolism. Proteins placed by automatic annotation (unreviewed entries).

Member: UDP-glucose 4-epimerase (EC 5.1.3.2). Genes: AWB76_04986 (A0A158C1U0)
  UDP-alpha-D-glucose = UDP-alpha-D-galactose [RHEA:22168]
